Organism: Oropetium thomaeum
Source: MapMan bin assignment (PLAZA 5.0)

Genes assigned to this bin (1):
- Ot_Chr10_g24090

MapMan bin: Cell cycle organisation > DNA replication > telomere replication > telomerase ribonucleoprotein complex > reverse transcriptase protein component TERT
Identifier: 13.2.5.1.1
Parent bin: Cell cycle organisation > DNA replication > telomere replication > telomerase ribonucleoprotein complex
